Pyruvate fermentation in Streptococcus salivarius K12

Class: Fermentation. Proteins placed by automatic annotation (unreviewed entries).

Sub-pathway: formate from pyruvate
Step 1 of 1: formate C-acetyltransferase (EC 2.3.1.54). Genes: RSSL_00685 (J7SHU7)
  formate + acetyl-CoA = pyruvate + CoA [RHEA:11844]
